A KEGG organism pathway
Organism: Thermoleptolyngbya sichuanensis (Prokaryotes > Bacteria > Cyanobacteriota > Thermoleptolyngbya)
Projected from a reference pathway through KEGG orthologs, so not all of it need apply to this organism.

Reactions
  2,5-Dichloro-carboxymethylenebut-2-en-4-olide => 2,5-Dichloro-4-oxohex-2-enedioate. 2,5-Dichloro-carboxymethylenebut-2-en-4-olide + H2O <=> 2,5-Dichloro-4-oxohex-2-enedioate (R06835, EC 3.1.1.45). Catalysed by carboxymethylenebutenolidase: HPC62_09485, HPC62_18165, HPC62_22595.
  cis-2-Chloro-4-carboxymethylenebut-2-en-1,4-olide => 2-Chloromaleylacetate. cis-2-Chloro-4-carboxymethylenebut-2-en-1,4-olide + H2O <=> 2-Chloromaleylacetate (R05511, EC 3.1.1.45). Catalysed by carboxymethylenebutenolidase: HPC62_09485, HPC62_18165, HPC62_22595.
  trans-4-Carboxymethylenebut-2-en-4-olide => 2-Maleylacetate. trans-4-Carboxymethylenebut-2-en-4-olide + H2O <=> 2-Maleylacetate (R06838, EC 3.1.1.45). Catalysed by carboxymethylenebutenolidase: HPC62_09485, HPC62_18165, HPC62_22595.
  cis-4-Carboxymethylenebut-2-en-4-olide => 2-Maleylacetate. cis-4-Carboxymethylenebut-2-en-4-olide + H2O <=> 2-Maleylacetate (R03893, EC 3.1.1.45). Catalysed by carboxymethylenebutenolidase: HPC62_09485, HPC62_18165, HPC62_22595.
  Protoanemonin => cis-Acetylacrylate. Protoanemonin + H2O <=> cis-Acetylacrylate (R05510, EC 3.1.1.45). Catalysed by carboxymethylenebutenolidase: HPC62_09485, HPC62_18165, HPC62_22595.
  2,3,5-Trichlorodienelactone => 2,3,5-Trichloromaleylacetate. 2,3,5-Trichlorodienelactone + H2O <=> 2,3,5-Trichloromaleylacetate (R09136, EC 3.1.1.45). Catalysed by carboxymethylenebutenolidase: HPC62_09485, HPC62_18165, HPC62_22595.

Name of this pathway: Chlorocyclohexane and chlorobenzene degradation - Thermoleptolyngbya sichuanensis
KEGG pathway theu00361
Class: Metabolism > Xenobiotics biodegradation and metabolism
